# Ror1
Organism: Mus musculus (translated from human by orthology)
Modification: phosphorylation
Evidence: text mining, prediction, high-throughput screens or automatic expansion of pathway diagrams; not curated as such by hand; the effect may be indirect
Protein name: Inactive tyrosine-protein kinase transmembrane receptor ROR1

Proteins and sites reported downstream:
Rps6kb1: Thr412 [REACH; PMID 31949551]
Rptor: Ser792 [REACH; PMID 31949551]
Src: Tyr418 [REACH; PMID 22439932]; Tyr424 [REACH; PMID 22439932]